Ribosome - Sedimentibacter sp. zth1
KEGG pathway sedz03010
Organism: Sedimentibacter sp. zth1 (Prokaryotes > Bacteria > other Bacillota > Sedimentibacter)
The steps and any description are KEGG's general ones. This genome's genes are matched to them by orthology.
Class: Genetic Information Processing > Translation

Genes:
JYG23_05550: 16S ribosomal RNA [K01977]
JYG23_05685: 16S ribosomal RNA [K01977]
JYG23_05850: 16S ribosomal RNA [K01977]
JYG23_05960: 16S ribosomal RNA [K01977]
JYG23_06980: 16S ribosomal RNA [K01977]
JYG23_07075: 16S ribosomal RNA [K01977]
JYG23_09300: 16S ribosomal RNA [K01977]
JYG23_09330: 16S ribosomal RNA [K01977]
JYG23_12525: 16S ribosomal RNA [K01977]
JYG23_14450: 16S ribosomal RNA [K01977]
JYG23_05545: 23S ribosomal RNA [K01980]
JYG23_05675: 23S ribosomal RNA [K01980]
JYG23_05845: 23S ribosomal RNA [K01980]
JYG23_05955: 23S ribosomal RNA [K01980]
JYG23_06970: 23S ribosomal RNA [K01980]
JYG23_07070: 23S ribosomal RNA [K01980]
JYG23_09290: 23S ribosomal RNA [K01980]
JYG23_09325: 23S ribosomal RNA [K01980]
JYG23_12530: 23S ribosomal RNA [K01980]
JYG23_14455: 23S ribosomal RNA [K01980]
rrf (JYG23_05540): 5S ribosomal RNA [K01985]
rrf (JYG23_05670): 5S ribosomal RNA [K01985]
rrf (JYG23_05760): 5S ribosomal RNA [K01985]
rrf (JYG23_05840): 5S ribosomal RNA [K01985]
rrf (JYG23_05950): 5S ribosomal RNA [K01985]
rrf (JYG23_06965): 5S ribosomal RNA [K01985]
rrf (JYG23_07065): 5S ribosomal RNA [K01985]
rrf (JYG23_09285): 5S ribosomal RNA [K01985]
rrf (JYG23_09320): 5S ribosomal RNA [K01985]
rrf (JYG23_12535): 5S ribosomal RNA [K01985]
rrf (JYG23_14460): 5S ribosomal RNA [K01985]
JYG23_04875: S1 RNA-binding domain-containing protein [K02945]
JYG23_12315: hypothetical protein [K02945]
rpsB (JYG23_03630): 30S ribosomal protein S2 [K02967]
rpsC (JYG23_00575): 30S ribosomal protein S3 [K02982]
rpsD (JYG23_00685): 30S ribosomal protein S4 [K02986]
rpsE (JYG23_00630): 30S ribosomal protein S5 [K02988]
JYG23_09955: 30S ribosomal protein S6 [K02990]
rpsG (JYG23_00510): 30S ribosomal protein S7 [K02992]
rpsH (JYG23_00615): 30S ribosomal protein S8 [K02994]
rpsI (JYG23_00765): 30S ribosomal protein S9 [K02996]
rpsJ (JYG23_00540): 30S ribosomal protein S10 [K02946]
rpsK (JYG23_00680): 30S ribosomal protein S11 [K02948]
rpsL (JYG23_00505): 30S ribosomal protein S12 [K02950]
rpsM (JYG23_00675): 30S ribosomal protein S13 [K02952]
JYG23_00610: type Z 30S ribosomal protein S14 [K02954]
rpsO (JYG23_03535): 30S ribosomal protein S15 [K02956]
rpsP (JYG23_03720): 30S ribosomal protein S16 [K02959]
rpsP (JYG23_03755): 30S ribosomal protein S16 [K02959]
rpsQ (JYG23_00590): 30S ribosomal protein S17 [K02961]
JYG23_09945: 30S ribosomal protein S18 [K02963]
rpsS (JYG23_00565): 30S ribosomal protein S19 [K02965]
rpsT (JYG23_06835): 30S ribosomal protein S20 [K02968]
JYG23_05190: 30S ribosomal protein S21 [K02970]
rplA (JYG23_00475): 50S ribosomal protein L1 [K02863]
rplB (JYG23_00560): 50S ribosomal protein L2 [K02886]
rplC (JYG23_00545): 50S ribosomal protein L3 [K02906]
rplD (JYG23_00550): 50S ribosomal protein L4 [K02926]
rplE (JYG23_00605): 50S ribosomal protein L5 [K02931]
rplF (JYG23_00620): 50S ribosomal protein L6 [K02933]
JYG23_00500: ribosomal L7Ae/L30e/S12e/Gadd45 family protein [K07590]
JYG23_09740: 50S ribosomal protein L9 [K02939]
JYG23_00480: 50S ribosomal protein L10 [K02864]
rplK (JYG23_00470): 50S ribosomal protein L11 [K02867]
rplL (JYG23_00485): 50S ribosomal protein L7/L12 [K02935]
rplM (JYG23_00760): 50S ribosomal protein L13 [K02871]
rplN (JYG23_00595): 50S ribosomal protein L14 [K02874]
rplO (JYG23_00640): 50S ribosomal protein L15 [K02876]
rplP (JYG23_00580): 50S ribosomal protein L16 [K02878]
rplQ (JYG23_00695): 50S ribosomal protein L17 [K02879]
rplR (JYG23_00625): 50S ribosomal protein L18 [K02881]
rplS (JYG23_03685): 50S ribosomal protein L19 [K02884]
rplT (JYG23_01340): 50S ribosomal protein L20 [K02887]
rplU (JYG23_02520): 50S ribosomal protein L21 [K02888]
rplV (JYG23_00570): 50S ribosomal protein L22 [K02890]
rplW (JYG23_00555): 50S ribosomal protein L23 [K02892]
JYG23_00600: 50S ribosomal protein L24 [K02895]
JYG23_09765: 50S ribosomal protein L25/general stress protein Ctc [K02897]
rpmA (JYG23_02530): 50S ribosomal protein L27 [K02899]
JYG23_03925: 50S ribosomal protein L28 [K02902]
rpmC (JYG23_00585): 50S ribosomal protein L29 [K02904]
rpmD (JYG23_00635): 50S ribosomal protein L30 [K02907]
rpmE (JYG23_14345): 50S ribosomal protein L31 [K02909]
rpmF (JYG23_03840): 50S ribosomal protein L32 [K02911]
rpmG (JYG23_00455): 50S ribosomal protein L33 [K02913]
rpmH (JYG23_10880): 50S ribosomal protein L34 [K02914]
rpmI (JYG23_01335): 50S ribosomal protein L35 [K02916]
rpmJ (JYG23_00670): 50S ribosomal protein L36 [K02919]
